Organism: Salegentibacter salegens. Proteins placed by automatic annotation (unreviewed entries).

Sub-pathway: 1-deoxy-D-xylulose 5-phosphate from D-glyceraldehyde 3-phosphate and pyruvate
Step 1 of 1: 1-deoxy-D-xylulose-5-phosphate synthase (EC 2.2.1.7). Genes: dxs (SAMN05878281_2234, A0A1M7M235)
  D-glyceraldehyde 3-phosphate + pyruvate + H(+) = 1-deoxy-D-xylulose 5-phosphate + CO2 [RHEA:12605]

Pathway: 1-deoxy-D-xylulose 5-phosphate biosynthesis (metabolic intermediate biosynthesis) in Salegentibacter salegens.
